Organism: Pieris macdunnoughi. Proteins placed by automatic annotation (unreviewed entries).

Other members. Genes: PMACD_LOCUS1283 (A0A821M1G9)

Pathway: fatty acid metabolism (lipid metabolism) in Pieris macdunnoughi.
